MapMan bin: RNA processing > pre-mRNA splicing > spliceosome assembly and disassembly > Intron-Lariat Spliceosome (ILS) complex
Species: Davidia involucrata
Database: MapMan bin assignment (PLAZA 5.0)
Identifier: 16.2.7.3
Parent bin: RNA processing > pre-mRNA splicing > spliceosome assembly and disassembly
Child terms with annotated genes: RNA processing > pre-mRNA splicing > spliceosome assembly and disassembly > Intron-Lariat Spliceosome (ILS) complex > component ILP1 (1); RNA processing > pre-mRNA splicing > spliceosome assembly and disassembly > Intron-Lariat Spliceosome (ILS) complex > component STIPL (3); RNA processing > pre-mRNA splicing > spliceosome assembly and disassembly > Intron-Lariat Spliceosome (ILS) complex > helicase component Prp43 (2)

RNA processing > pre-mRNA splicing > spliceosome assembly and disassembly > Intron-Lariat Spliceosome (ILS) complex > component ILP1 (1):
Dinv05796

RNA processing > pre-mRNA splicing > spliceosome assembly and disassembly > Intron-Lariat Spliceosome (ILS) complex > component STIPL (3):
- Dinv36250
- Dinv04697
- Dinv04696

RNA processing > pre-mRNA splicing > spliceosome assembly and disassembly > Intron-Lariat Spliceosome (ILS) complex > helicase component Prp43 (2):
- Dinv10125
- Dinv33137
